Serine biosynthesis in Ichthyobacterium seriolicida JBKA-6

Genome GCF_002369955.1 (Bacteroidota); 3 of 4 orthologous groups present.

- SerA, Phosphoglycerate dehydrogenase (COG0111; EC 1.1.1.95): JBKA6_RS00430 (WP_096684682.1, 316 aa), JBKA6_RS06135 (WP_096686869.1, 326 aa)
  (2R)-3-phosphoglycerate + NAD(+) = 3-phosphooxypyruvate + NADH + H(+)
- SerC, Phosphoserine aminotransferase (COG1932; EC 2.6.1.52): JBKA6_RS06140 (WP_096686871.1, 354 aa)
  (1) O-phospho-L-serine + 2-oxoglutarate = 3-phosphooxypyruvate + L-glutamate. (2) 4-(phosphooxy)-L-threonine + 2-oxoglutarate = (R)-3-hydroxy-2-oxo-4-phosphooxybutanoate + L-glutamate
- GlyA, Glycine/serine hydroxymethyltransferase (COG0112; EC 2.1.2.1): JBKA6_RS00655 (WP_096684765.1, 428 aa)
  (6R)-5,10-methylene-5,6,7,8-tetrahydrofolate + glycine + H2O = (6S)-5,6,7,8-tetrahydrofolate + L-serine
Not found in this genome: SerB (COG0560)
